Organism: Zunongwangia atlantica 22II14-10F7. Proteins placed by automatic annotation (unreviewed entries).

Sub-pathway: protein N(6)-(lipoyl)lysine from lipoate
Step 1 of 2: lipoate--protein ligase (EC 6.3.1.20). Genes: IIF7_06671 (A0A1Y1T695)
  L-lysyl-[lipoyl-carrier protein] + (R)-lipoate + ATP = N(6)-[(R)-lipoyl]-L-lysyl-[lipoyl-carrier protein] + AMP + diphosphate + H(+) [RHEA:49288]

Pathway: protein lipoylation via exogenous pathway (protein modification) in Zunongwangia atlantica 22II14-10F7.
